NAD biosynthesis in Terriglobus roseus DSM 18391

Genome GCF_000265425.1 (Acidobacteriota); 6 of 9 orthologous groups present.

- NadA, Quinolinate synthase (COG0379; EC 2.5.1.72): TERRO_RS07490 (WP_041592506.1, 431 aa)
  iminosuccinate + dihydroxyacetone phosphate = quinolinate + phosphate + 2 H2O + H(+)
- NadC, Nicotinate-nucleotide pyrophosphorylase (COG0157; EC 2.4.2.19): TERRO_RS04975 (WP_014784906.1, 298 aa), TERRO_RS07495 (WP_014785396.1, 285 aa)
  nicotinate beta-D-ribonucleotide + CO2 + diphosphate = quinolinate + 5-phospho-alpha-D-ribose 1-diphosphate + 2 H(+)
- PncB, Nicotinate phosphoribosyltransferase (COG1488; EC 6.3.4.21): TERRO_RS18855 (WP_014787302.1, 461 aa)
  5-phospho-alpha-D-ribose 1-diphosphate + nicotinate + ATP + H2O = nicotinate beta-D-ribonucleotide + ADP + phosphate + diphosphate
- NadD, Nicotinate mononucleotide adenylyltransferase (COG1057; EC 2.7.7.18): TERRO_RS00875 (WP_014784098.1, 210 aa)
  nicotinate beta-D-ribonucleotide + ATP + H(+) = deamido-NAD(+) + diphosphate
- NadE, NAD+ synthase (COG0171; EC 6.3.1.5): TERRO_RS07470 (WP_014785391.1, 555 aa)
  deamido-NAD(+) + NH4(+) + ATP = AMP + diphosphate + NAD(+) + H(+)
- PncC, Nicotinamide mononucleotide deamidase (COG1546; EC 3.5.1.42): TERRO_RS04640 (WP_041592978.1, 414 aa)
  beta-nicotinamide D-ribonucleotide + H2O = nicotinate beta-D-ribonucleotide + NH4(+)
Not found in this genome: NadB (COG0029), NadR (COG1056), NadR3 (COG3172)
